Organism: Pectobacterium carotovorum subsp. carotovorum PC1. Proteins placed by automatic annotation (unreviewed entries).

Sub-pathway: chorismate from D-erythrose 4-phosphate and phosphoenolpyruvate
Step 1 of 7: 3-deoxy-7-phosphoheptulonate synthase (EC 2.5.1.54). Genes: PC1_3148 (C6DC77), PC1_1257 (C6DCF5), PC1_2458 (C6DKN8)
  D-erythrose 4-phosphate + phosphoenolpyruvate + H2O = 7-phospho-2-dehydro-3-deoxy-D-arabino-heptonate + phosphate [RHEA:14717]
Step 5 of 7: shikimate kinase (EC 2.7.1.71). Genes: aroK (PC1_3883, C6DGD5)
  shikimate + ATP = 3-phosphoshikimate + ADP + H(+) [RHEA:13121]

Pathway: chorismate biosynthesis (metabolic intermediate biosynthesis) in Pectobacterium carotovorum subsp. carotovorum PC1.
